CDP-diacylglycerol biosynthesis in Hyphomonas neptunium ATCC 15444

Class: Phospholipid metabolism. Proteins placed by automatic annotation (unreviewed entries).

Sub-pathway: CDP-diacylglycerol from sn-glycerol 3-phosphate
Step 3 of 3: phosphatidate cytidylyltransferase (EC 2.7.7.41). Genes: cdsA (HNE_1773, Q0C1B6)
  a 1,2-diacyl-sn-glycero-3-phosphate + CTP + H(+) = a CDP-1,2-diacyl-sn-glycerol + diphosphate [RHEA:16229]
